EMBL GEMs Nonomuraea coxensis DSM 45129: Cell Envelope Biosynthesis
Organism: Nonomuraea coxensis DSM 45129
116 reactions and 69 genes.
The model file names no subsystems; reactions are grouped by the subsystem or pathway that their identifiers have in BiGG, VMH, KEGG or MetaCyc, so a group may be only a fragment of its pathway.

1. 3-oxoacyl-[acyl-carrier-protein] reductase (n-C4:0) (3OAR40), EC 1.1.1.100
   Acetoacetyl-ACP + H+ + Nicotinamide adenine dinucleotide phosphate - reduced <=> (3R)-3-Hydroxyacyl-[acyl-carrier protein] + Nicotinamide adenine dinucleotide phosphate  (cytosol)
   Genes: WP_020540859.1 or WP_020543086.1 or WP_020544298.1 or WP_020546165.1 or WP_026215267.1 or WP_084685488.1

2. 3-hydroxyacyl-[acyl-carrier-protein] dehydratase (n-C4:0) (3HAD40), EC 4.2.1.58
   (3R)-3-Hydroxyacyl-[acyl-carrier protein] => But-2-enoyl-[acyl-carrier protein] + H2O  (cytosol)
   Genes: WP_020547699.1

3. Enoyl-[acyl-carrier-protein] reductase (NADH) (n-C4:0) (EAR40x), EC 2.3.1.-
   But-2-enoyl-[acyl-carrier protein] + H+ + Nicotinamide adenine dinucleotide - reduced => Butyryl-ACP (n-C4:0ACP) + Nicotinamide adenine dinucleotide  (cytosol)
   Genes: WP_020544340.1

4. 3-oxoacyl-[acyl-carrier-protein] synthase (n-C6:0) (3OAS60), EC 2.3.1.86
   Butyryl-ACP (n-C4:0ACP) + H+ + Malonyl-[acyl-carrier protein] => 3-Oxohexanoyl-[acyl-carrier protein] + Acyl carrier protein + CO2  (cytosol)
   Genes: WP_020541956.1 or WP_020541958.1 or WP_020546057.1 or WP_020546099.1 or WP_020547701.1

5. 3-oxoacyl-[acyl-carrier-protein] reductase (n-C6:0) (3OAR60), EC 2.3.1.86
   3-Oxohexanoyl-[acyl-carrier protein] + H+ + Nicotinamide adenine dinucleotide phosphate - reduced <=> (R)-3-Hydroxyhexanoyl-[acyl-carrier protein] + Nicotinamide adenine dinucleotide phosphate  (cytosol)
   Genes: WP_020540859.1 or WP_020543086.1 or WP_020544298.1 or WP_020546165.1 or WP_026215267.1 or WP_084685488.1

6. 3-hydroxyacyl-[acyl-carrier-protein] dehydratase (n-C6:0) (3HAD60), EC 4.2.1.59
   (R)-3-Hydroxyhexanoyl-[acyl-carrier protein] => H2O + Trans-Hex-2-enoyl-[acyl-carrier protein]  (cytosol)
   Genes: WP_020547699.1

7. Enoyl-[acyl-carrier-protein] reductase (NADH) (n-C6:0) (EAR60x), EC 2.3.1.-
   H+ + Nicotinamide adenine dinucleotide - reduced + Trans-Hex-2-enoyl-[acyl-carrier protein] => Hexanoyl-ACP (n-C6:0ACP) + Nicotinamide adenine dinucleotide  (cytosol)
   Genes: WP_020544340.1

8. 3-oxoacyl-[acyl-carrier-protein] synthase (n-C8:0) (3OAS80), EC 2.3.1.86
   H+ + Hexanoyl-ACP (n-C6:0ACP) + Malonyl-[acyl-carrier protein] => 3-Oxooctanoyl-[acyl-carrier protein] + Acyl carrier protein + CO2  (cytosol)
   Genes: WP_020541956.1 or WP_020541958.1 or WP_020546057.1 or WP_020546099.1 or WP_020547701.1

9. 3-oxoacyl-[acyl-carrier-protein] reductase (n-C8:0) (3OAR80), EC 2.3.1.86
   3-Oxooctanoyl-[acyl-carrier protein] + H+ + Nicotinamide adenine dinucleotide phosphate - reduced <=> (R)-3-Hydroxyoctanoyl-[acyl-carrier protein] + Nicotinamide adenine dinucleotide phosphate  (cytosol)
   Genes: WP_020540859.1 or WP_020543086.1 or WP_020544298.1 or WP_020546165.1 or WP_026215267.1 or WP_084685488.1

10. 3-hydroxyacyl-[acyl-carrier-protein] dehydratase (n-C8:0) (3HAD80), EC 4.2.1.59
   (R)-3-Hydroxyoctanoyl-[acyl-carrier protein] => H2O + Trans-Oct-2-enoyl-[acyl-carrier protein]  (cytosol)
   Genes: WP_020547699.1

11. Enoyl-[acyl-carrier-protein] reductase (NADH) (n-C8:0) (EAR80x), EC 2.3.1.-
   H+ + Nicotinamide adenine dinucleotide - reduced + Trans-Oct-2-enoyl-[acyl-carrier protein] => Nicotinamide adenine dinucleotide + Octanoyl-ACP (n-C8:0ACP)  (cytosol)
   Genes: WP_020544340.1

12. 3-oxoacyl-[acyl-carrier-protein] synthase (n-C10:0) (3OAS100), EC 2.3.1.86
   H+ + Malonyl-[acyl-carrier protein] + Octanoyl-ACP (n-C8:0ACP) => 3-Oxodecanoyl-[acyl-carrier protein] + Acyl carrier protein + CO2  (cytosol)
   Genes: WP_020541956.1 or WP_020541958.1 or WP_020546057.1 or WP_020546099.1 or WP_020547701.1

13. 3-oxoacyl-[acyl-carrier-protein] reductase (n-C10:0) (3OAR100), EC 2.3.1.86
   3-Oxodecanoyl-[acyl-carrier protein] + H+ + Nicotinamide adenine dinucleotide phosphate - reduced <=> (R)-3-Hydroxydecanoyl-[acyl-carrier protein] + Nicotinamide adenine dinucleotide phosphate  (cytosol)
   Genes: WP_020540859.1 or WP_020543086.1 or WP_020544298.1 or WP_020546165.1 or WP_026215267.1 or WP_084685488.1

14. 3-hydroxyacyl-[acyl-carrier-protein] dehydratase (n-C10:0) (3HAD100), EC 4.2.1.59
   (R)-3-Hydroxydecanoyl-[acyl-carrier protein] => H2O + Trans-Dec-2-enoyl-[acyl-carrier protein]  (cytosol)
   Genes: WP_020547699.1

15. Enoyl-[acyl-carrier-protein] reductase (NADH) (n-C10:0) (EAR100x), EC 2.3.1.-
   H+ + Nicotinamide adenine dinucleotide - reduced + Trans-Dec-2-enoyl-[acyl-carrier protein] => Decanoyl-ACP (n-C10:0ACP) + Nicotinamide adenine dinucleotide  (cytosol)
   Genes: WP_020544340.1

16. 3-oxoacyl-[acyl-carrier-protein] synthase (n-C12:0) (3OAS120), EC 2.3.1.86
   Decanoyl-ACP (n-C10:0ACP) + H+ + Malonyl-[acyl-carrier protein] => 3-Oxododecanoyl-[acyl-carrier protein] + Acyl carrier protein + CO2  (cytosol)
   Genes: WP_020541956.1 or WP_020541958.1 or WP_020546057.1 or WP_020546099.1 or WP_020547701.1

17. 3-oxoacyl-[acyl-carrier-protein] reductase (n-C12:0) (3OAR120), EC 2.3.1.86
   3-Oxododecanoyl-[acyl-carrier protein] + H+ + Nicotinamide adenine dinucleotide phosphate - reduced <=> (R)-3-Hydroxydodecanoyl-[acyl-carrier protein] + Nicotinamide adenine dinucleotide phosphate  (cytosol)
   Genes: WP_020540859.1 or WP_020543086.1 or WP_020544298.1 or WP_020546165.1 or WP_026215267.1 or WP_084685488.1

18. 3-hydroxyacyl-[acyl-carrier-protein] dehydratase (n-C12:0) (3HAD120), EC 4.2.1.59
   (R)-3-Hydroxydodecanoyl-[acyl-carrier protein] => H2O + Trans-Dodec-2-enoyl-[acyl-carrier protein]  (cytosol)
   Genes: WP_020547699.1

19. Enoyl-[acyl-carrier-protein] reductase (NADH) (n-C12:0) (EAR120x), EC 2.3.1.-
   H+ + Nicotinamide adenine dinucleotide - reduced + Trans-Dodec-2-enoyl-[acyl-carrier protein] => Dodecanoyl-ACP (n-C12:0ACP) + Nicotinamide adenine dinucleotide  (cytosol)
   Genes: WP_020544340.1

20. 3-oxoacyl-[acyl-carrier-protein] synthase (n-C14:0) (3OAS140), EC 2.3.1.86
   Dodecanoyl-ACP (n-C12:0ACP) + H+ + Malonyl-[acyl-carrier protein] => 3-Oxotetradecanoyl-[acyl-carrier protein] + Acyl carrier protein + CO2  (cytosol)
   Genes: WP_020541956.1 or WP_020541958.1 or WP_020546057.1 or WP_020546099.1 or WP_020547701.1

21. 3-oxoacyl-[acyl-carrier-protein] reductase (n-C14:0) (3OAR140), EC 2.3.1.86
   3-Oxotetradecanoyl-[acyl-carrier protein] + H+ + Nicotinamide adenine dinucleotide phosphate - reduced <=> (R)-3-Hydroxytetradecanoyl-[acyl-carrier protein] + Nicotinamide adenine dinucleotide phosphate  (cytosol)
   Genes: WP_020540859.1 or WP_020543086.1 or WP_020544298.1 or WP_020546165.1 or WP_026215267.1 or WP_084685488.1

22. 3-hydroxyacyl-[acyl-carrier-protein] dehydratase (n-C14:0) (3HAD140), EC 4.2.1.59
   (R)-3-Hydroxytetradecanoyl-[acyl-carrier protein] => H2O + Trans-Tetradec-2-enoyl-[acyl-carrier protein]  (cytosol)
   Genes: WP_020547699.1

23. Enoyl-[acyl-carrier-protein] reductase (NADH) (n-C14:0) (EAR140x), EC 2.3.1.-
   H+ + Nicotinamide adenine dinucleotide - reduced + Trans-Tetradec-2-enoyl-[acyl-carrier protein] => Myristoyl-ACP (n-C14:0ACP) + Nicotinamide adenine dinucleotide  (cytosol)
   Genes: WP_020544340.1

24. 3-oxoacyl-[acyl-carrier-protein] synthase (n-C16:0) (3OAS160), EC 2.3.1.86
   H+ + Malonyl-[acyl-carrier protein] + Myristoyl-ACP (n-C14:0ACP) => 3-Oxohexadecanoyl-[acyl-carrier protein] + Acyl carrier protein + CO2  (cytosol)
   Genes: WP_020541956.1 or WP_020541958.1 or WP_020546057.1 or WP_020546099.1 or WP_020547701.1

25. 3-oxoacyl-[acyl-carrier-protein] reductase (n-C16:0) (3OAR160), EC 2.3.1.86
   3-Oxohexadecanoyl-[acyl-carrier protein] + H+ + Nicotinamide adenine dinucleotide phosphate - reduced <=> R-3-hydroxypalmitoyl-[acyl-carrier protein] + Nicotinamide adenine dinucleotide phosphate  (cytosol)
   Genes: WP_020540859.1 or WP_020543086.1 or WP_020544298.1 or WP_020546165.1 or WP_026215267.1 or WP_084685488.1

26. 3-hydroxyacyl-[acyl-carrier-protein] dehydratase (n-C16:0) (3HAD160), EC 4.2.1.59
   R-3-hydroxypalmitoyl-[acyl-carrier protein] => H2O + Trans-Hexadec-2-enoyl-[acyl-carrier protein]  (cytosol)
   Genes: WP_020547699.1

27. Enoyl-[acyl-carrier-protein] reductase (NADH) (n-C16:0) (EAR160x), EC 1.3.1.9
   H+ + Nicotinamide adenine dinucleotide - reduced + Trans-Hexadec-2-enoyl-[acyl-carrier protein] => Nicotinamide adenine dinucleotide + Palmitoyl-ACP (n-C16:0ACP)  (cytosol)
   Genes: WP_020544340.1

28. 3-oxoacyl-[acyl-carrier-protein] synthase (n-C18:0) (3OAS180), EC 2.3.1.41
   H+ + Malonyl-[acyl-carrier protein] + Palmitoyl-ACP (n-C16:0ACP) => 3-Oxooctadecanoyl-[acyl-carrier protein] + Acyl carrier protein + CO2  (cytosol)
   Genes: WP_020541956.1 or WP_020541958.1 or WP_020546099.1 or WP_020547701.1

29. 3-oxoacyl-[acyl-carrier-protein] reductase (n-C18:0) (3OAR180), EC 1.1.1.100
   3-Oxooctadecanoyl-[acyl-carrier protein] + H+ + Nicotinamide adenine dinucleotide phosphate - reduced <=> (R)-3-Hydroxyoctadecanoyl-[acyl-carrier protein] + Nicotinamide adenine dinucleotide phosphate  (cytosol)
   Genes: WP_020540859.1 or WP_020543086.1 or WP_020544298.1 or WP_020546165.1 or WP_026215267.1 or WP_084685488.1

30. 3-hydroxyacyl-[acyl-carrier-protein] dehydratase (n-C18:0) (3HAD180), EC 4.2.1.61
   (R)-3-Hydroxyoctadecanoyl-[acyl-carrier protein] => H2O + Trans-octadec-2-enoyl-[acyl-carrier protein]  (cytosol)
   Genes: WP_020547699.1

31. Enoyl-[acyl-carrier-protein] reductase (NADH) (n-C18:0) (EAR180x), EC 1.3.1.9
   H+ + Nicotinamide adenine dinucleotide - reduced + Trans-octadec-2-enoyl-[acyl-carrier protein] => Nicotinamide adenine dinucleotide + Octadecanoyl-ACP (n-C18:0ACP)  (cytosol)
   Genes: WP_020544340.1

32. Acyl-[acyl-carrier-protein] synthetase (n-C14:0) (AACPS1), EC 6.2.1.20
   Acyl carrier protein + ATP + Tetradecanoate (n-C14:0) => AMP + Myristoyl-ACP (n-C14:0ACP) + Diphosphate  (cytosol)
   Genes: WP_085995993.1 or (WP_020541957.1 and WP_085995993.1)

33. Acyl-[acyl-carrier-protein] synthetase  (n-C14:1) (AACPS2), EC 6.2.1.20
   Acyl carrier protein + ATP + Tetradecenoate (n-C14:1) => AMP + Diphosphate + Cis-tetradec-7-enoyl-[acyl-carrier protein] (n-C14:1)  (cytosol)
   Genes: WP_085995993.1 or (WP_020541957.1 and WP_085995993.1)

34. 3-oxoacyl-[acyl-carrier-protein] synthase (n-C16:1) (3OAS161), EC 2.3.1.41
   H+ + Malonyl-[acyl-carrier protein] + Cis-tetradec-7-enoyl-[acyl-carrier protein] (n-C14:1) => 3-oxo-cis-palm-9-eoyl-[acyl-carrier protein] + Acyl carrier protein + CO2  (cytosol)
   Genes: WP_020541956.1 or WP_020541958.1 or WP_020546099.1 or WP_020547701.1

35. 3-oxoacyl-[acyl-carrier-protein] reductase (n-C16:1) (3OAR161), EC 1.1.1.100
   3-oxo-cis-palm-9-eoyl-[acyl-carrier protein] + H+ + Nicotinamide adenine dinucleotide phosphate - reduced => (R)-3-hydroxy-cis-palm-9-eoyl-[acyl-carrier protein] + Nicotinamide adenine dinucleotide phosphate  (cytosol)
   Genes: WP_020540859.1 or WP_020543086.1 or WP_020544298.1 or WP_020546165.1 or WP_026215267.1 or WP_084685488.1

36. 3-hydroxyacyl-[acyl-carrier-protein] dehydratase (n-C16:1) (3HAD161), EC 4.2.1.61
   (R)-3-hydroxy-cis-palm-9-eoyl-[acyl-carrier protein] => H2O + Trans-3-cis-9-palmitoleoyl-[acyl-carrier protein]  (cytosol)
   Genes: WP_020547699.1

37. Enoyl-[acyl-carrier-protein] reductase (NADH) (n-C16:1) (EAR161x), EC 1.3.1.9
   H+ + Nicotinamide adenine dinucleotide - reduced + Trans-3-cis-9-palmitoleoyl-[acyl-carrier protein] => Cis-hexadec-9-enoyl-[acyl-carrier protein] (n-C16:1) + Nicotinamide adenine dinucleotide  (cytosol)
   Genes: WP_020544340.1

38. 3-oxoacyl-[acyl-carrier-protein] synthase (n-C18:1) (3OAS181), EC 2.3.1.179
   H+ + Cis-hexadec-9-enoyl-[acyl-carrier protein] (n-C16:1) + Malonyl-[acyl-carrier protein] => 3-oxo-cis-vacc-11-enoyl-[acyl-carrier protein] + Acyl carrier protein + CO2  (cytosol)
   Genes: WP_020541956.1 or WP_020541958.1 or WP_020546099.1 or WP_020547701.1

39. 3-oxoacyl-[acyl-carrier-protein] reductase (n-C18:1) (3OAR181), EC 1.1.1.100
   3-oxo-cis-vacc-11-enoyl-[acyl-carrier protein] + H+ + Nicotinamide adenine dinucleotide phosphate - reduced => (R)-3-hydroxy-cis-vacc-11-enoyl-[acyl-carrier protein] + Nicotinamide adenine dinucleotide phosphate  (cytosol)
   Genes: WP_020540859.1 or WP_020543086.1 or WP_020544298.1 or WP_020546165.1 or WP_026215267.1 or WP_084685488.1

40. 3-hydroxyacyl-[acyl-carrier-protein] dehydratase (n-C18:1) (3HAD181), EC 4.2.1.61
   (R)-3-hydroxy-cis-vacc-11-enoyl-[acyl-carrier protein] => H2O + Trans-3-cis-11-vacceoyl-[acyl-carrier protein]  (cytosol)
   Genes: WP_020547699.1

41. Enoyl-[acyl-carrier-protein] reductase (NADH) (n-C18:1) (EAR181x), EC 1.3.1.9
   H+ + Nicotinamide adenine dinucleotide - reduced + Trans-3-cis-11-vacceoyl-[acyl-carrier protein] => Nicotinamide adenine dinucleotide + Cis-octadec-11-enoyl-[acyl-carrier protein] (n-C18:1)  (cytosol)
   Genes: WP_020544340.1

42. Acyl-[acyl-carrier-protein] synthetase  (n-C16:0) (AACPS3), EC 6.2.1.20
   Acyl carrier protein + ATP + Hexadecanoate (n-C16:0) => AMP + Palmitoyl-ACP (n-C16:0ACP) + Diphosphate  (cytosol)
   Genes: WP_085995993.1 or (WP_020541957.1 and WP_085995993.1)

43. Acyl-[acyl-carrier-protein] synthetase  (n-C16:1) (AACPS4)
   Acyl carrier protein + ATP + Hexadecenoate (n-C16:1) => AMP + Cis-hexadec-9-enoyl-[acyl-carrier protein] (n-C16:1) + Diphosphate  (cytosol)
   Genes: WP_085995993.1 or (WP_020541957.1 and WP_085995993.1)

44. Acyl-[acyl-carrier-protein] synthetase  (n-C18:1) (AACPS5)
   Acyl carrier protein + ATP + Octadecenoate (n-C18:1) => AMP + Cis-octadec-11-enoyl-[acyl-carrier protein] (n-C18:1) + Diphosphate  (cytosol)
   Genes: WP_085995993.1 or (WP_020541957.1 and WP_085995993.1)

45. Acyl-[acyl-carrier-protein] synthetase  (n-C18:0) (AACPS6), EC 6.2.1.20
   Acyl carrier protein + ATP + Octadecanoate (n-C18:0) => AMP + Octadecanoyl-ACP (n-C18:0ACP) + Diphosphate  (cytosol)
   Genes: WP_085995993.1 or (WP_020541957.1 and WP_085995993.1)

46. Acyl-[acyl-carrier-protein] synthetase  (n-C12:0) (AACPS7), EC 6.2.1.
   Acyl carrier protein + ATP + Dodecanoate (n-C12:0) => AMP + Dodecanoyl-ACP (n-C12:0ACP) + Diphosphate  (cytosol)
   Genes: WP_085995993.1 or (WP_020541957.1 and WP_085995993.1)

47. Acyl-[acyl-carrier-protein] synthetase  (n-C10:0) (AACPS8), EC 6.2.1.20
   Acyl carrier protein + ATP + Decanoate (n-C10:0) => AMP + Decanoyl-ACP (n-C10:0ACP) + Diphosphate  (cytosol)
   Genes: WP_085995993.1 or (WP_020541957.1 and WP_085995993.1)

48. Acyl-[acyl-carrier-protein] synthetase  (n-C8:0) (AACPS9), EC 6.2.1.
   Acyl carrier protein + ATP + Octanoate (n-C8:0) => AMP + Octanoyl-ACP (n-C8:0ACP) + Diphosphate  (cytosol)
   Genes: WP_085995993.1 or (WP_020541957.1 and WP_085995993.1)

49. Trans-2-decenoyl-ACP isomerase (T2DECAI)
   Trans-Dec-2-enoyl-[acyl-carrier protein] <=> Cis-dec-3-enoyl-[acyl-carrier protein] (n-C10:1)  (cytosol)
   Genes: WP_020547699.1

50. 3-oxoacyl-[acyl-carrier-protein] synthase (n-C12:1) (3OAS121), EC 2.3.1.41
   Cis-dec-3-enoyl-[acyl-carrier protein] (n-C10:1) + H+ + Malonyl-[acyl-carrier protein] => 3-oxo-cis-dodec-5-enoyl-[acyl-carrier protein] + Acyl carrier protein + CO2  (cytosol)
   Genes: WP_020541956.1 or WP_020541958.1 or WP_020546099.1 or WP_020547701.1

51. 3-oxoacyl-[acyl-carrier-protein] reductase (n-C12:1) (3OAR121), EC 1.1.1.100
   3-oxo-cis-dodec-5-enoyl-[acyl-carrier protein] + H+ + Nicotinamide adenine dinucleotide phosphate - reduced => (R)-3-hydroxy-cis-dodec-5-enoyl-[acyl-carrier protein] + Nicotinamide adenine dinucleotide phosphate  (cytosol)
   Genes: WP_020540859.1 or WP_020543086.1 or WP_020544298.1 or WP_020546165.1 or WP_026215267.1 or WP_084685488.1

52. 3-hydroxyacyl-[acyl-carrier-protein] dehydratase (n-C12:1) (3HAD121), EC 4.2.1.61
   (R)-3-hydroxy-cis-dodec-5-enoyl-[acyl-carrier protein] => H2O + Trans-3-cis-5-dodecenoyl-[acyl-carrier protein]  (cytosol)
   Genes: WP_020547699.1

53. Enoyl-[acyl-carrier-protein] reductase (NADH) (n-C12:1) (EAR121x), EC 1.3.1.9
   H+ + Nicotinamide adenine dinucleotide - reduced + Trans-3-cis-5-dodecenoyl-[acyl-carrier protein] => Cis-dodec-5-enoyl-[acyl-carrier protein] (n-C12:1) + Nicotinamide adenine dinucleotide  (cytosol)
   Genes: WP_020544340.1

54. 3-oxoacyl-[acyl-carrier-protein] synthase (n-C14:1) (3OAS141), EC 2.3.1.41
   Cis-dodec-5-enoyl-[acyl-carrier protein] (n-C12:1) + H+ + Malonyl-[acyl-carrier protein] => 3-oxo-cis-myristol-7-eoyl-[acyl-carrier protein] + Acyl carrier protein + CO2  (cytosol)
   Genes: WP_020541956.1 or WP_020541958.1 or WP_020546099.1 or WP_020547701.1

55. 3-oxoacyl-[acyl-carrier-protein] reductase (n-C14:1) (3OAR141), EC 1.1.1.100
   3-oxo-cis-myristol-7-eoyl-[acyl-carrier protein] + H+ + Nicotinamide adenine dinucleotide phosphate - reduced => (R)-3-hydroxy-cis-myristol-7-eoyl-[acyl-carrier protein] + Nicotinamide adenine dinucleotide phosphate  (cytosol)
   Genes: WP_020540859.1 or WP_020543086.1 or WP_020544298.1 or WP_020546165.1 or WP_026215267.1 or WP_084685488.1

56. 3-hydroxyacyl-[acyl-carrier-protein] dehydratase (n-C14:1) (3HAD141), EC 4.2.1.61
   (R)-3-hydroxy-cis-myristol-7-eoyl-[acyl-carrier protein] => H2O + Trans-3-cis-7-myristoleoyl-[acyl-carrier protein]  (cytosol)
   Genes: WP_020547699.1

57. Enoyl-[acyl-carrier-protein] reductase (NADH) (n-C14:1) (EAR141x), EC 1.3.1.9
   H+ + Nicotinamide adenine dinucleotide - reduced + Trans-3-cis-7-myristoleoyl-[acyl-carrier protein] => Nicotinamide adenine dinucleotide + Cis-tetradec-7-enoyl-[acyl-carrier protein] (n-C14:1)  (cytosol)
   Genes: WP_020544340.1

58. D-alanine-D-alanine ligase (reversible) (ALAALAr), EC 6.3.2.4
   2 D-Alanine + ATP <=> ADP + D-Alanyl-D-alanine + H+ + Phosphate  (cytosol)
   Genes: WP_020541824.1 or WP_020543072.1 or WP_020543969.1

59. UDP-N-acetylmuramoyl-L-alanyl-D-glutamyl-meso-2,6-diaminopimeloyl-D-alanyl-D-alanine synthetase (UGMDDS), EC 6.3.2.10
   D-Alanyl-D-alanine + ATP + UDP-N-acetylmuramoyl-L-alanyl-D-gamma-glutamyl-meso-2,6-diaminopimelate => ADP + H+ + Phosphate + UDP-N-acetylmuramoyl-L-alanyl-D-glutamyl-meso-2,6-diaminopimeloyl-D-alanyl-D-alanine  (cytosol)
   Genes: WP_020545502.1

60. Phospho-N-acetylmuramoyl-pentapeptide-transferase (meso-2,6-diaminopimelate) (PAPPT3), EC 2.7.8.13
   Undecaprenyl phosphate + UDP-N-acetylmuramoyl-L-alanyl-D-glutamyl-meso-2,6-diaminopimeloyl-D-alanyl-D-alanine => Undecaprenyl-diphospho-N-acetylmuramoyl-L-alanyl-D-glutamyl-meso-2,6-diaminopimeloyl-D-alanyl-D-alanine + UMP  (cytosol)
   Genes: WP_020545503.1

61. UDP-N-acetylglucosamine-N-acetylmuramyl-(pentapeptide)pyrophosphoryl-undecaprenol N-acetylglucosamine transferase (UAGPT3), EC 2.4.1.227
   UDP-N-acetyl-D-glucosamine + Undecaprenyl-diphospho-N-acetylmuramoyl-L-alanyl-D-glutamyl-meso-2,6-diaminopimeloyl-D-alanyl-D-alanine => H+ + Undecaprenyl-diphospho-N-acetylmuramoyl-(N-acetylglucosamine)-L-ala-D-glu-meso-2,6-diaminopimeloyl-D-ala-D-ala + UDP  (cytosol)
   Genes: WP_020545506.1 or WP_033407475.1

62. Ethanolamine ammonia-lyase (ETHAAL), EC 4.3.1.7
   Ethanolamine => Acetaldehyde + Ammonium  (cytosol)

63. Fatty-acid-CoA ligase (decanoate transport via vectoral Co-A coupling) (FACOAL100t2pp)
   ATP [cytosol] + Coenzyme A [cytosol] + Decanoate (n-C10:0) [periplasm] + H+ [periplasm] => AMP [cytosol] + Decanoyl-CoA (n-C10:0CoA) [cytosol] + H+ [cytosol] + Diphosphate [cytosol]
   Genes: WP_020539998.1 or WP_020540385.1 or WP_020540898.1 or WP_020541442.1 or WP_020543195.1 or WP_020546156.1 or WP_020547106.1 or WP_084685695.1 or WP_084685959.1

64. Fatty-acid-CoA thioesterase (decanoate) (FACOAE100), EC 3.1.2.2
   Decanoyl-CoA (n-C10:0CoA) + H2O => Coenzyme A + Decanoate (n-C10:0) + H+  (cytosol)
   Genes: WP_020544974.1

65. Fatty-acid-CoA ligase (dodecanoate transport via vectoral Co-A coupling) (FACOAL120t2pp)
   ATP [cytosol] + Coenzyme A [cytosol] + Dodecanoate (n-C12:0) [periplasm] + H+ [periplasm] => AMP [cytosol] + Dodecanoyl-CoA (n-C12:0CoA) [cytosol] + H+ [cytosol] + Diphosphate [cytosol]
   Genes: WP_020539998.1 or WP_020540385.1 or WP_020540898.1 or WP_020541442.1 or WP_020543195.1 or WP_020546156.1 or WP_020547106.1 or WP_084685695.1 or WP_084685959.1

66. Fatty-acid-CoA thioesterase (dodecanoate) (FACOAE120), EC 3.1.2.2
   Dodecanoyl-CoA (n-C12:0CoA) + H2O => Coenzyme A + Dodecanoate (n-C12:0) + H+  (cytosol)
   Genes: WP_020544974.1

67. Fatty-acid-CoA ligase (tetradecanoate transport via vectoral Co-A coupling) (FACOAL140t2pp)
   ATP [cytosol] + Coenzyme A [cytosol] + H+ [periplasm] + Tetradecanoate (n-C14:0) [periplasm] => AMP [cytosol] + H+ [cytosol] + Diphosphate [cytosol] + Tetradecanoyl-CoA (n-C14:0CoA) [cytosol]
   Genes: WP_020539998.1 or WP_020540385.1 or WP_020540898.1 or WP_020541442.1 or WP_020543195.1 or WP_020546156.1 or WP_020547106.1 or WP_084685695.1 or WP_084685959.1

68. Fatty-acid-CoA thioesterase (tetradecanoate) (FACOAE140), EC 3.1.2.2
   H2O + Tetradecanoyl-CoA (n-C14:0CoA) => Coenzyme A + H+ + Tetradecanoate (n-C14:0)  (cytosol)
   Genes: WP_020544974.1

69. Fatty-acid-CoA ligase (tetradecenoate transport via vectoral Co-A coupling) (FACOAL141t2pp)
   ATP [cytosol] + Coenzyme A [cytosol] + H+ [periplasm] + Tetradecenoate (n-C14:1) [periplasm] => AMP [cytosol] + H+ [cytosol] + Diphosphate [cytosol] + Tetradecenoyl-CoA (n-C14:1CoA) [cytosol]
   Genes: WP_020539998.1 or WP_020540898.1 or WP_020543195.1 or WP_020546156.1 or WP_020547106.1 or WP_084685695.1 or WP_084685959.1

70. Fatty-acid-CoA thioesterase (tetradecenoate) (FACOAE141)
   H2O + Tetradecenoyl-CoA (n-C14:1CoA) => Coenzyme A + H+ + Tetradecenoate (n-C14:1)  (cytosol)
   Genes: WP_020544974.1

71. Fatty-acid-CoA ligase (hexadecanoate transport via vectoral Co-A coupling) (FACOAL160t2pp)
   ATP [cytosol] + Coenzyme A [cytosol] + H+ [periplasm] + Hexadecanoate (n-C16:0) [periplasm] => AMP [cytosol] + H+ [cytosol] + Palmitoyl-CoA (n-C16:0CoA) [cytosol] + Diphosphate [cytosol]
   Genes: WP_020539998.1 or WP_020540385.1 or WP_020540898.1 or WP_020541442.1 or WP_020543195.1 or WP_020546156.1 or WP_020547106.1 or WP_084685695.1 or WP_084685959.1

72. Fatty-acid-CoA thioesterase (hexadecanoate) (FACOAE160), EC 3.1.2.22
   H2O + Palmitoyl-CoA (n-C16:0CoA) => Coenzyme A + H+ + Hexadecanoate (n-C16:0)  (cytosol)
   Genes: WP_020544974.1

73. Fatty-acid-CoA ligase (hexadecenoate transport via vectoral Co-A coupling) (FACOAL161t2pp)
   ATP [cytosol] + Coenzyme A [cytosol] + H+ [periplasm] + Hexadecenoate (n-C16:1) [periplasm] => AMP [cytosol] + H+ [cytosol] + Hexadecenoyl-CoA (n-C16:1CoA) [cytosol] + Diphosphate [cytosol]
   Genes: WP_020539998.1 or WP_020540898.1 or WP_020543195.1 or WP_020546156.1 or WP_020547106.1 or WP_084685695.1 or WP_084685959.1

74. Fatty-acid-CoA thioesterase (hexadecenoate) (FACOAE161)
   H2O + Hexadecenoyl-CoA (n-C16:1CoA) => Coenzyme A + H+ + Hexadecenoate (n-C16:1)  (cytosol)
   Genes: WP_020544974.1

75. Fatty-acid-CoA ligase (octadecanoate transport via vectoral Co-A coupling) (FACOAL180t2pp)
   ATP [cytosol] + Coenzyme A [cytosol] + H+ [periplasm] + Octadecanoate (n-C18:0) [periplasm] => AMP [cytosol] + H+ [cytosol] + Diphosphate [cytosol] + Stearoyl-CoA (n-C18:0CoA) [cytosol]
   Genes: WP_020539998.1 or WP_020540898.1 or WP_020543195.1 or WP_020546156.1 or WP_020547106.1 or WP_084685695.1 or WP_084685959.1

76. Fatty-acid-CoA thioesterase (octadecanoate) (FACOAE180), EC 3.1.2.2
   H2O + Stearoyl-CoA (n-C18:0CoA) => Coenzyme A + H+ + Octadecanoate (n-C18:0)  (cytosol)
   Genes: WP_020544974.1

77. Fatty-acid-CoA ligase (octadecenoate transport via vectoral Co-A coupling) (FACOAL181t2pp)
   ATP [cytosol] + Coenzyme A [cytosol] + H+ [periplasm] + Octadecenoate (n-C18:1) [periplasm] => AMP [cytosol] + H+ [cytosol] + Octadecenoyl-CoA (n-C18:1CoA) [cytosol] + Diphosphate [cytosol]
   Genes: WP_020539998.1 or WP_020540898.1 or WP_020543195.1 or WP_020546156.1 or WP_020547106.1 or WP_084685695.1 or WP_084685959.1

78. Fatty-acid-CoA thioesterase (octadecenoate) (FACOAE181)
   H2O + Octadecenoyl-CoA (n-C18:1CoA) => Coenzyme A + H+ + Octadecenoate (n-C18:1)  (cytosol)
   Genes: WP_020544974.1

79. Fatty-acid-CoA ligase (hexanoate transport via vectoral Co-A coupling) (FACOAL60t2pp)
   ATP [cytosol] + Coenzyme A [cytosol] + H+ [periplasm] + Hexanoate (n-C6:0) [periplasm] => AMP [cytosol] + H+ [cytosol] + Hexanoyl-CoA (n-C6:0CoA) [cytosol] + Diphosphate [cytosol]
   Genes: WP_020539998.1 or WP_020540385.1 or WP_020540898.1 or WP_020541442.1 or WP_020543195.1 or WP_020546156.1 or WP_020547106.1 or WP_084685695.1 or WP_084685959.1

80. Fatty-acid-CoA thioesterase (hexanoate) (FACOAE60)
   H2O + Hexanoyl-CoA (n-C6:0CoA) => Coenzyme A + H+ + Hexanoate (n-C6:0)  (cytosol)
   Genes: WP_020544974.1

81. Fatty-acid-CoA ligase (octanoate transport via vectoral Co-A coupling) (FACOAL80t2pp)
   ATP [cytosol] + Coenzyme A [cytosol] + H+ [periplasm] + Octanoate (n-C8:0) [periplasm] => AMP [cytosol] + H+ [cytosol] + Octanoyl-CoA (n-C8:0CoA) [cytosol] + Diphosphate [cytosol]
   Genes: WP_020539998.1 or WP_020540385.1 or WP_020540898.1 or WP_020541442.1 or WP_020543195.1 or WP_020546156.1 or WP_020547106.1 or WP_084685695.1 or WP_084685959.1

82. Fatty-acid-CoA thioesterase (octanoate) (FACOAE80)
   H2O + Octanoyl-CoA (n-C8:0CoA) => Coenzyme A + H+ + Octanoate (n-C8:0)  (cytosol)
   Genes: WP_020544974.1

83. Glucosamine-1-phosphate N-acetyltransferase (G1PACT), EC 2.3.1.157
   Acetyl-CoA + D-Glucosamine 1-phosphate => N-Acetyl-D-glucosamine 1-phosphate + Coenzyme A + H+  (cytosol)
   Genes: WP_020544429.1 or WP_020547306.1 or WP_026214774.1

84. UDP-N-acetylglucosamine diphosphorylase (UAGDP), EC 2.7.7.23
   N-Acetyl-D-glucosamine 1-phosphate + H+ + UTP => Diphosphate + UDP-N-acetyl-D-glucosamine  (cytosol)
   Genes: WP_020544429.1 or WP_020547306.1 or WP_026214774.1

85. UDP-N-acetylglucosamine 1-carboxyvinyltransferase (UAGCVT), EC 2.5.1.7
   Phosphoenolpyruvate + UDP-N-acetyl-D-glucosamine => Phosphate + UDP-N-acetyl-3-O-(1-carboxyvinyl)-D-glucosamine  (cytosol)
   Genes: WP_020542484.1 or WP_026214454.1 or WP_026215116.1

86. UDP-N-acetylenolpyruvoylglucosamine reductase (UAPGR), EC 1.3.1.98
   H+ + Nicotinamide adenine dinucleotide phosphate - reduced + UDP-N-acetyl-3-O-(1-carboxyvinyl)-D-glucosamine => Nicotinamide adenine dinucleotide phosphate + UDP-N-acetylmuramate  (cytosol)
   Genes: WP_026214370.1

87. UDP-N-acetylmuramoyl-L-alanine synthetase (UAMAS), EC 6.3.2.8
   L-Alanine + ATP + UDP-N-acetylmuramate => ADP + H+ + Phosphate + UDP-N-acetylmuramoyl-L-alanine  (cytosol)
   Genes: WP_026214841.1

88. UDP-N-acetylmuramoyl-L-alanyl-D-glutamate synthetase (UAMAGS), EC 6.3.2.9
   ATP + D-Glutamate + UDP-N-acetylmuramoyl-L-alanine => ADP + H+ + Phosphate + UDP-N-acetylmuramoyl-L-alanyl-D-glutamate  (cytosol)
   Genes: WP_026214840.1

89. UDP-N-acetylmuramoyl-L-alanyl-D-glutamyl-meso-2,6-diaminopimelate synthetase (UAAGDS), EC 6.3.2.13
   Meso-2,6-Diaminoheptanedioate + ATP + UDP-N-acetylmuramoyl-L-alanyl-D-glutamate => ADP + H+ + Phosphate + UDP-N-acetylmuramoyl-L-alanyl-D-gamma-glutamyl-meso-2,6-diaminopimelate  (cytosol)
   Genes: WP_020545501.1 or WP_026214645.1

90. Alpha-D-glucose cytidylyltransferase (G1PCTYT), EC 2.7.7.33
   CTP + D-Glucose 1-phosphate + H+ <=> Diphosphate + CDP-glucose  (cytosol)
   Genes: WP_020542709.1

91. CDP glucose 4 6 dehydratase (CDPGLC46DH), EC 4.2.1.45
   CDP-glucose => H2O + CDP-4-dehydro-6-deoxy-D-glucose  (cytosol)

92. CDP 4 dehydro 6 deoxyglucose reductase (CDP4D6DGLCRx)
   H+ + Nicotinamide adenine dinucleotide - reduced + CDP-4-dehydro-6-deoxy-D-glucose => H2O + Nicotinamide adenine dinucleotide + CDP-4-dehydro-3-6-dideoxy-D-glucose  (cytosol)

93. CDP abequose synthase (CDPABEQS)
   H+ + Nicotinamide adenine dinucleotide - reduced + CDP-4-dehydro-3-6-dideoxy-D-glucose => Nicotinamide adenine dinucleotide + CDP-abequose  (cytosol)

94. Abequosyl transferase (UDCPAT)
   CDP-abequose + Undecaprenyl diphosphate galactose-rhamnose-mannose => CDP + H+ + Undecaprenyl diphosphate galactose-rhamnose-mannose-abequose  (cytosol)

95. O-antigen Acetyl-Transferase (OACT)
   Acetyl-CoA + Undecaprenyl diphosphate galactose-rhamnose-mannose-abequose => Coenzyme A + Undecaprenyl diphosphate galactose-rhamnose-mannose-abequose-acetyl  (cytosol)

96. Glucose-1-phosphate thymidylyltransferase (G1PTT), EC 2.7.7.24
   DTTP + D-Glucose 1-phosphate + H+ => DTDPglucose + Diphosphate  (cytosol)
   Genes: WP_020542709.1 or WP_020547714.1

97. DTDPglucose 4,6-dehydratase (TDPGDH), EC 4.2.1.46
   DTDPglucose => DTDP-4-dehydro-6-deoxy-D-glucose + H2O  (cytosol)
   Genes: WP_020541726.1 or WP_020546088.1 or WP_033408714.1

98. DTDP-4-dehydrorhamnose 3,5-epimerase (TDPDRE), EC 5.1.3.13
   DTDP-4-dehydro-6-deoxy-D-glucose => DTDP-4-dehydro-6-deoxy-L-mannose  (cytosol)
   Genes: WP_020542707.1 or WP_026214243.1

99. DTDP-4-dehydrorhamnose reductase (TDPDRR), EC 1.1.1.133
   DTDP-4-dehydro-6-deoxy-L-mannose + H+ + Nicotinamide adenine dinucleotide phosphate - reduced => DTDP-L-rhamnose + Nicotinamide adenine dinucleotide phosphate  (cytosol)
   Genes: WP_020542706.1

100. Rhamnosyl transferase (UDCPRT)
   DTDP-L-rhamnose + Undecaprenyl diphosphate galactose => DTDP + H+ + Undecaprenyl diphosphate galactose-rhamnose  (cytosol)

101. Mannosyl transferase (UDCPMT)
   GDP-D-mannose + Undecaprenyl diphosphate galactose-rhamnose => GDP + H+ + Undecaprenyl diphosphate galactose-rhamnose-mannose  (cytosol)

102. UTP-glucose-1-phosphate uridylyltransferase (irreversible) (GALUi), EC 2.7.7.9
   D-Glucose 1-phosphate + H+ + UTP => Diphosphate + UDPglucose  (cytosol)
   Genes: WP_026214240.1 or WP_026214791.1 or WP_026214978.1

103. UDPglucose 6-dehydrogenase (UDPGD), EC 1.1.1.22
   H2O + 2 Nicotinamide adenine dinucleotide + UDPglucose => 3 H+ + 2 Nicotinamide adenine dinucleotide - reduced + UDP-D-glucuronate  (cytosol)
   Genes: WP_020541058.1 or WP_026214182.1 or WP_033411094.1

104. Glutamine-fructose-6-phosphate transaminase (GF6PTA), EC 2.6.1.16
   D-Fructose 6-phosphate + L-Glutamine => D-Glucosamine 6-phosphate + L-Glutamate  (cytosol)
   Genes: WP_020546332.1 or WP_020546560.1 or WP_020547355.1 or WP_084685348.1 or WP_084685990.1

105. Phosphoglucosamine mutase (PGAMT), EC 5.4.2.10
   D-Glucosamine 1-phosphate <=> D-Glucosamine 6-phosphate  (cytosol)

106. Glutamate racemase (GLUR), EC 5.1.1.3
   D-Glutamate <=> L-Glutamate  (cytosol)
   Genes: WP_020546628.1

107. Myo-inositol 1-phosphatase (MI1PP), EC 3.1.3.25
   H2O + 1D-myo-Inositol 1-phosphate => Myo-Inositol + Phosphate  (cytosol)
   Genes: WP_020541352.1 or WP_020542843.1 or WP_020543767.1

108. Murein polymerizing transglycosylase (MPTGex)
   2 Undecaprenyl-diphospho-N-acetylmuramoyl-(N-acetylglucosamine)-L-ala-D-glu-meso-2,6-diaminopimeloyl-D-ala-D-ala => 2 H+ + Two linked disacharide pentapeptide murein units (uncrosslinked, middle of chain) + 2 Undecaprenyl diphosphate  (extracellular space)
   Genes: WP_085996011.1

109. Murein crosslinking transpeptidase 1A:(A2pm->D-ala) (periplasm) (MCTP1Aex)
   Two linked disacharide pentapeptide murein units (uncrosslinked, middle of chain) => D-Alanine + Two disacharide linked murein units, pentapeptide crosslinked tetrapeptide (A2pm->D-ala) (middle of chain)  (extracellular space)
   Genes: WP_085996011.1

110. Murein crosslinking transpeptidase 1B:(A2pm->A2pm) (periplasm) (MCTP1Bex)
   Two linked disacharide pentapeptide murein units (uncrosslinked, middle of chain) => D-Alanyl-D-alanine + Two disacharide linked murein units, pentapeptide corsslinked tripeptide (A2pm->A2pm) (middle of chain)  (extracellular space)
   Genes: WP_085996011.1

111. Murein polymerizing transglycosylase 2 (three linked units) (MPTG2ex)
   Two linked disacharide pentapeptide murein units (uncrosslinked, middle of chain) + Undecaprenyl-diphospho-N-acetylmuramoyl-(N-acetylglucosamine)-L-ala-D-glu-meso-2,6-diaminopimeloyl-D-ala-D-ala => H+ + Three linked disacharide pentapeptide murein units (uncrosslinked, middle of chain) + Undecaprenyl diphosphate  (extracellular space)
   Genes: WP_085996011.1

112. Murein crosslinking transpeptidase 1A:(A2pm->D-ala) (periplasm) (MCTP2Aex)
   Three linked disacharide pentapeptide murein units (uncrosslinked, middle of chain) => 2 D-Alanine + Three disacharide linked murein units (pentapeptide crosslinked tetrapeptide (A2pm->D-ala) tetrapeptide corsslinked tetrapeptide (A2pm->D-ala)) (middle of chain)  (extracellular space)
   Genes: WP_085996011.1

113. Undecaprenyl-diphosphatase (UDCPDP)
   H2O + Undecaprenyl diphosphate => H+ + Phosphate + Undecaprenyl phosphate  (cytosol)
   Genes: WP_085996020.1

114. Undecaprenol-phosphate galactosephosphotransferase (UDCPGT)
   2 H+ + Undecaprenyl phosphate + UDPgalactose => UMP + Undecaprenyl diphosphate galactose  (cytosol)

115. GDP-mannose phyrophosphatase (GDPMNP), EC 3.6.1.21
   GDP-D-mannose + H2O => GMP + 2 H+ + D-Mannose 1-phosphate  (cytosol)

116. Mannose-1-phosphate guanylyltransferase (GDP) (MAN1PT2), EC 2.7.7.22
   GDP + H+ + D-Mannose 1-phosphate => GDP-D-mannose + Phosphate  (cytosol)
   Genes: WP_084685874.1